Propanoate degradation in Corynebacterium flavescens

Class: Organic acid metabolism. Proteins placed by automatic annotation (unreviewed entries).

Member: aconitate hydratase (EC 4.2.1.3); 2-methylisocitrate dehydratase (EC 4.2.1.99). Genes: acnA (CFLV_06490, A0A1L7CM12)
  citrate = D-threo-isocitrate [RHEA:10336]
  (2S,3R)-3-hydroxybutane-1,2,3-tricarboxylate = 2-methyl-cis-aconitate + H2O [RHEA:17941]
Member: methylisocitrate lyase (EC 4.1.3.30). Genes: CFLV_02890 (A0A1L7CK43)
  (2S,3R)-3-hydroxybutane-1,2,3-tricarboxylate = pyruvate + succinate [RHEA:16809]
Member: 2-methylisocitrate dehydratase (EC 4.2.1.99). Genes: leuC (CFLV_05610, A0A1L7CLK7)
  (2S,3R)-3-hydroxybutane-1,2,3-tricarboxylate = 2-methyl-cis-aconitate + H2O [RHEA:17941]
